Vitamins and Cofactor Biosynthesis in Mariniphaga anaerophila DSM 26910
Subsystem of EMBL GEMs Mariniphaga anaerophila DSM 26910, a genome-scale metabolic model of Mariniphaga anaerophila DSM 26910. It holds 6 reactions and 4 genes.
The model file names no subsystems; reactions are grouped by the subsystem or pathway that their identifiers have in BiGG, VMH, KEGG or MetaCyc, so a group may be only a fragment of its pathway.

1. Acyl Carrier Protein Synthase (ACPS), EC 3.6.1.-
   Coenzyme A + H2O => 2 H+ + Pantetheine 4'-phosphate + Adenosine 3',5'-bisphosphate  (cytosol)
   Genes: WP_083570867.1

2. Oxygen Independent coproporphyrinogen-III oxidase (CPPPGOAN2)
   2 S-Adenosyl-L-methionine + Coproporphyrinogen III + 2 Nicotinamide adenine dinucleotide phosphate - reduced + 2 Ferredoxin (oxidized form 4:2) => 2 CO2 + 2 5'-Deoxyadenosine + 2 H+ + 2 L-Methionine + 2 Nicotinamide adenine dinucleotide phosphate + Protoporphyrinogen IX + 2 Ferredoxin (reduced form 4:2)  (cytosol)
   Genes: WP_073003037.1

3. Protoporphyrinogen oxidase (anaerobic, FAD) (PPPGO4)
   3 Flavin adenine dinucleotide oxidized + Protoporphyrinogen IX => 3 Flavin adenine dinucleotide reduced + Protoporphyrin  (cytosol)
   Genes: WP_073002528.1

4. Hydroxymethylpyrimidine kinase (CTP) (HMPK2)
   4-Amino-5-hydroxymethyl-2-methylpyrimidine + CTP => 4-Amino-2-methyl-5-phosphomethylpyrimidine + CDP + H+  (cytosol)
   Genes: WP_072999271.1

5. Hydroxymethylpyrimidine kinase (UTP) (HMPK3)
   4-Amino-5-hydroxymethyl-2-methylpyrimidine + UTP => 4-Amino-2-methyl-5-phosphomethylpyrimidine + H+ + UDP  (cytosol)
   Genes: WP_072999271.1

6. Hydroxymethylpyrimidine kinase (GTP) (HMPK4)
   4-Amino-5-hydroxymethyl-2-methylpyrimidine + GTP => 4-Amino-2-methyl-5-phosphomethylpyrimidine + GDP + H+  (cytosol)
   Genes: WP_072999271.1